One subsystem of Psychrobacter_glaciei_S2_bc02_testmultiplegenomes (TheMEMOLab/SalmonMicrobialGenomeAtlas_SMGA), a genome-scale metabolic model of Psychrobacter glaciei: 28 reactions and 34 genes.

reaction | equation | compartment | EC | gene rule | PMID
(R)-2,3-Dihydroxy-3-methylpentanoate:NADP+ oxidoreductase | (R)-2,3-Dihydroxy-3-methylpentanoate + NADP+ <-> (R)-3-Hydroxy-3-methyl-2-oxopentanoate + H+ + NADPH | cytosol | - | Psychrobacter_glaciei_S2_bc02__testmultiplegenomes.RAST.CDS.2758 | -
(S)-2-methylbutanoyl-coa[c]:acceptor 2,3-oxidoreductase | 2-methylbutanoyl-CoA(4-) + FAD <-> 2-methylcrotonoyl-CoA(4-) + FADH2 | cytosol | - | Psychrobacter_glaciei_S2_bc02__testmultiplegenomes.RAST.CDS.53 | -
3-hydroxyisobutyryl-CoA hydrolase | (S)-3-Hydroxyisobutyryl-CoA + H2O -> 3-hydroxy-2-methylpropanoate + CoA + H+ | cytosol | 3.1.2.4 | Psychrobacter_glaciei_S2_bc02__testmultiplegenomes.RAST.CDS.55 | -
3 hydroxyisobutyrate dehydrogenase | 3-hydroxy-2-methylpropanoate + NAD+ -> 2-methyl-3-oxopropanoate + H+ + NADH | cytosol | - | (Psychrobacter_glaciei_S2_bc02__testmultiplegenomes.RAST.CDS.1636 or Psychrobacter_glaciei_S2_bc02__testmultiplegenomes.RAST.CDS.300 or Psychrobacter_glaciei_S2_bc02__testmultiplegenomes.RAST.CDS.7 or Psychrobacter_glaciei_S2_bc02__testmultiplegenomes.RAST.CDS.905 or Psychrobacter_glaciei_S2_bc02__testmultiplegenomes.RAST.CDS.1637 or Psychrobacter_glaciei_S2_bc02__testmultiplegenomes.RAST.CDS.904) or Psychrobacter_glaciei_S2_bc02__testmultiplegenomes.RAST.CDS.56 | -
methylmalonate-semialdehyde dehydrogenase | 2-methyl-3-oxopropanoate + CoA + NAD+ -> CO2 + NADH + Propanoyl-CoA | cytosol | 1.2.1.27 | Psychrobacter_glaciei_S2_bc02__testmultiplegenomes.RAST.CDS.52 | -
3-Methylbutanoyl-CoA:(acceptor) 2,3-oxidoreductase | FAD + Isovaleryl-CoA <-> 3-methylbut-2-enoyl-CoA(4-) + FADH2 | cytosol | - | Psychrobacter_glaciei_S2_bc02__testmultiplegenomes.RAST.CDS.2485 | -
Methylcrotonyl-CoA carboxylase | 3-methylbut-2-enoyl-CoA(4-) + ATP + Bicarbonate <-> trans-3-methylglutaconyl-CoA(5-) + ADP + H+ + phosphate | cytosol | - | Psychrobacter_glaciei_S2_bc02__testmultiplegenomes.RAST.CDS.2483 or Psychrobacter_glaciei_S2_bc02__testmultiplegenomes.RAST.CDS.2480 | -
(S)-3-Hydroxy-3-methylglutaryl-CoA hydro-lyase | Hydroxymethylglutaryl-CoA <-> trans-3-methylglutaconyl-CoA(5-) + H2O | cytosol | - | Psychrobacter_glaciei_S2_bc02__testmultiplegenomes.RAST.CDS.2481 or Psychrobacter_glaciei_S2_bc02__testmultiplegenomes.RAST.CDS.2482 | -
dihydroxy-acid dehydratase (2,3-dihydroxy-3-methylbutanoate) | (R)-2,3-Dihydroxy-3-methylbutanoate -> 3-methyl-2-oxobutanoate + H2O | cytosol | 4.2.1.9 | Psychrobacter_glaciei_S2_bc02__testmultiplegenomes.RAST.CDS.737 | -
3-methyl-2-oxobutanoate synthase | 3-Carboxy-3-hydroxy-4-methylpentanoate + CoA + H+ <-> 3-methyl-2-oxobutanoate + Acetyl-CoA + H2O | cytosol | - | Psychrobacter_glaciei_S2_bc02__testmultiplegenomes.RAST.CDS.114 | -
Valine Transaminase | 2-Oxoglutarate + L-valine <-> 3-methyl-2-oxobutanoate + L-glutamate | cytosol | 2.6.1.42, 2.6.1.6 | Psychrobacter_glaciei_S2_bc02__testmultiplegenomes.RAST.CDS.130 | -
Valine-pyruvate aminotransferase, reversible | Pyruvate + L-valine <-> 3-methyl-2-oxobutanoate + L-alanine | cytosol | 2.6.1.66 | Psychrobacter_glaciei_S2_bc02__testmultiplegenomes.RAST.CDS.1915 | -
Isoleucine Transaminase | 2-Oxoglutarate + L-isoleucine <-> 3-methyl-2-oxopentanoate + L-glutamate | cytosol | 2.6.1.42 | Psychrobacter_glaciei_S2_bc02__testmultiplegenomes.RAST.CDS.130 | -
Leucine Transaminase | 2-Oxoglutarate + L-leucine <-> 4-methyl-2-oxopentanoate + L-glutamate | cytosol | 2.6.1.42, 2.6.1.6, 2.6.1.67 | Psychrobacter_glaciei_S2_bc02__testmultiplegenomes.RAST.CDS.130 | -
Dihydroxy-acid dehydratase (2,3-dihydroxy-3-methylpentanoate) | (R)-2,3-Dihydroxy-3-methylpentanoate -> 3-methyl-2-oxopentanoate + H2O | cytosol | 4.2.1.9 | Psychrobacter_glaciei_S2_bc02__testmultiplegenomes.RAST.CDS.737 | -
2-Methylpropanoyl-coa[c]:(acceptor) 2,3-oxidoreductase | FAD + isobutyryl-CoA(4-) <-> 2-Methylprop-2-enoyl-CoA + FADH2 | cytosol | - | Psychrobacter_glaciei_S2_bc02__testmultiplegenomes.RAST.CDS.53 | -
(2R,3S)-3-methylmalate:NAD+ oxidoreductase | D-erythro-3-Methylmalate + NAD+ -> 2-Oxobutanoate + CO2 + NADH | cytosol | - | Psychrobacter_glaciei_S2_bc02__testmultiplegenomes.RAST.CDS.978 | -
(S)-2-Aceto-2-hydroxybutanoate pyruvate-lyase (carboxylating) | 2-Oxobutanoate + Hydroxy ethyl Thiamin diphosphate <-> (S)-2-Aceto-2-hydroxybutanoate + Thiamine diphosphate | cytosol | - | Psychrobacter_glaciei_S2_bc02__testmultiplegenomes.RAST.CDS.2756 and Psychrobacter_glaciei_S2_bc02__testmultiplegenomes.RAST.CDS.2757 | -
pyruvatethiamin diphosphate acetaldehydetransferase | H+ + Pyruvate + Thiamine diphosphate -> CO2 + Hydroxy ethyl Thiamin diphosphate | cytosol | - | (Psychrobacter_glaciei_S2_bc02__testmultiplegenomes.RAST.CDS.2756 and Psychrobacter_glaciei_S2_bc02__testmultiplegenomes.RAST.CDS.2757) or Psychrobacter_glaciei_S2_bc02__testmultiplegenomes.RAST.CDS.3158 or Psychrobacter_glaciei_S2_bc02__testmultiplegenomes.RAST.CDS.766 | -
Lipoamide synthase | S-Acetyldihydrolipoamide + Thiamine diphosphate -> Hydroxy ethyl Thiamin diphosphate + lipoamide | cytosol | - | Psychrobacter_glaciei_S2_bc02__testmultiplegenomes.RAST.CDS.766 | -
3-isopropylmalate dehydrogenase (EC 1.1.1.85) | 3-Carboxy-2-hydroxy-4-methylpentanoate + NAD+ <-> 3-Carboxy-4-methyl-2-oxopentanoate + H+ + NADH | cytosol | - | Psychrobacter_glaciei_S2_bc02__testmultiplegenomes.RAST.CDS.978 | -
3-isopropylmalate dehydratase | 3-Carboxy-2-hydroxy-4-methylpentanoate <-> 2-Isopropylmaleate + H2O | cytosol | 4.2.1.33 | Psychrobacter_glaciei_S2_bc02__testmultiplegenomes.RAST.CDS.981 or (Psychrobacter_glaciei_S2_bc02__testmultiplegenomes.RAST.CDS.983 and Psychrobacter_glaciei_S2_bc02__testmultiplegenomes.RAST.CDS.981) or Psychrobacter_glaciei_S2_bc02__testmultiplegenomes.RAST.CDS.983 | -
2-isopropylmalate hydratase | 2-Isopropylmaleate + H2O <-> 3-Carboxy-3-hydroxy-4-methylpentanoate | cytosol | 4.2.1.33 | Psychrobacter_glaciei_S2_bc02__testmultiplegenomes.RAST.CDS.981 or (Psychrobacter_glaciei_S2_bc02__testmultiplegenomes.RAST.CDS.981 and Psychrobacter_glaciei_S2_bc02__testmultiplegenomes.RAST.CDS.983) or Psychrobacter_glaciei_S2_bc02__testmultiplegenomes.RAST.CDS.983 | -
ketol-acid reductoisomerase (2,3-dihydroxy-3-methylbutanoate) | (R)-2,3-Dihydroxy-3-methylbutanoate + NADP+ <-> (S)-2-Acetolactate + H+ + NADPH | cytosol | 1.1.1.383, 1.1.1.86 | Psychrobacter_glaciei_S2_bc02__testmultiplegenomes.RAST.CDS.2758 | -
ketol-acid reductoisomerase (2,3-dihydroxy-3-methylbutanoate) | (R)-2,3-Dihydroxy-3-methylbutanoate + NADP+ <-> 2-Oxo-3-hydroxyisovalerate + H+ + NADPH | cytosol | - | Psychrobacter_glaciei_S2_bc02__testmultiplegenomes.RAST.CDS.2758 | -
2-Methylacetyl-CoA thiolase | 2-methylacetoacetyl-CoA(4-) + CoA -> Acetyl-CoA + Propanoyl-CoA | cytosol | 2.3.1.16, 2.3.1.9 | Psychrobacter_glaciei_S2_bc02__testmultiplegenomes.RAST.CDS.1635 or Psychrobacter_glaciei_S2_bc02__testmultiplegenomes.RAST.CDS.745 or Psychrobacter_glaciei_S2_bc02__testmultiplegenomes.RAST.CDS.906 or Psychrobacter_glaciei_S2_bc02__testmultiplegenomes.RAST.CDS.1634 or Psychrobacter_glaciei_S2_bc02__testmultiplegenomes.RAST.CDS.2394 | -
methylmalonate-semialdehyde dehydrogenase (malonic semialdehyde) | CoA + 3-oxopropanoate + NAD+ -> Acetyl-CoA + CO2 + NADH | cytosol | 1.2.1, 1.2.1.18, 1.2.1.27 | Psychrobacter_glaciei_S2_bc02__testmultiplegenomes.RAST.CDS.52 | -
3-oxoacid CoA-transferase (Succinyl-CoA: acetoacetate) | Acetoacetate + Succinyl-CoA -> Acetoacetyl-CoA + Succinate | cytosol | 2.8.3.5 | Psychrobacter_glaciei_S2_bc02__testmultiplegenomes.RAST.CDS.1004 or Psychrobacter_glaciei_S2_bc02__testmultiplegenomes.RAST.CDS.1005 | -

Subsystem: Valine, leucine, and isoleucine metabolism